A KEGG organism pathway
Organism: Paraburkholderia caledonica (Prokaryotes > Bacteria > Betaproteobacteria > Paraburkholderia)
Derived from the reference map by orthology, which does not show that the pathway is active here.
Only part of this genome's gene assignments is listed here.

## Reactions
  Phosphoenolpyruvate <=> 3-Phosphonopyruvate (R00661, EC 5.4.2.9). Catalysed by phosphoenolpyruvate phosphomutase: aepX (CUJ87_30240).
  3-Phosphonopyruvate => Phosphonoacetaldehyde. 3-Phosphonopyruvate <=> Phosphonoacetaldehyde + CO2 (R04053, EC 4.1.1.82). Catalysed by phosphonopyruvate decarboxylase: aepY (CUJ87_30245).

This pathway is Biosynthesis of various antibiotics - Paraburkholderia caledonica.
KEGG pathway pcj00998
Class: Metabolism > Biosynthesis of other secondary metabolites
